A KEGG organism pathway
Organism: Candidatus Vallotia laricis (Prokaryotes > Bacteria > Betaproteobacteria > Vallotiella)
Genes are placed on KEGG's reference pathway by orthology. The organism may not use every step.

Reactions:
- L-Tyrosine <=> 3-(4-Hydroxyphenyl)pyruvate. L-Tyrosine + 2-Oxoglutarate <=> 3-(4-Hydroxyphenyl)pyruvate + L-Glutamate (R00734, EC 2.6.1.57, 2.6.1.9). Catalysed by histidinol-phosphate aminotransferase: hisC2 (GKR41_00099); aromatic-amino-acid transaminase: GKR41_p00009.

The pathway described above: Novobiocin biosynthesis - Candidatus Vallotia laricis
KEGG pathway vla00401
Class: Metabolism > Biosynthesis of other secondary metabolites
